Carbohydrate-active enzymes of one genome, by CAZy family (locus or protein name [GenBank protein]).
Glycoside Hydrolases (GH) in 46 proteins; GlycosylTransferases (GT) in 42 proteins; Carbohydrate Esterases (CE) in 5 proteins; Carbohydrate-Binding Modules (CBM) in 10 proteins

GH1
  AWN69_12290 [AML02816.1]
  AWN69_07060 [AMK99780.1]
  AWN69_11335 [AML02811.1]
GH2
  AWN69_10440 (EbgA) [AML00416.1]
  AWN69_17965 [AML01798.1]
GH3
  AWN69_20675 [AML02298.1]
  AWN69_15310 [AML01312.1]
GH4
  AWN69_07270 (fragment) [AMK99820.1]
  AWN69_05005 [AMK99420.1]
  AWN69_17350 [AML01686.1]
GH8
  AWN69_08110 [AMK99983.1]
GH13
  AWN69_16335 [AML01495.1]
  AWN69_07875 (MalS) [AMK99938.1]
  AWN69_19575 [AML02098.1]
  AWN69_04385 [AMK99304.1]
GH23
  AWN69_11025 (MltC) [AML00522.1]
  AWN69_13080 [AML00892.1]
  AWN69_20230 (EmtA) [AML02214.1]
  AWN69_03530 [AMK99148.1]
GH23+CBM50+CBM50
  AWN69_02415 (MltD) [AMK98941.1]
GH24
  AWN69_18280 [AML01858.1]
  AWN69_00065 [AMK98504.1]
  AWN69_00610 [AMK98610.1]
GH25
  AWN69_15470 [AML01342.1]
GH31
  AWN69_06280 [AMK99648.1]
  AWN69_07425 [AMK99849.1]
GH37
  AWN69_20210 (TreA) [AML02210.1]
  AWN69_08175 (TreF) [AMK99994.1]
GH38
  AWN69_22670 [AML02653.1]
GH43+CBM91
  AWN69_02090 [AMK98884.1]
GH63
  AWN69_10420 [AML00412.1]
GH65
  AWN69_19540 [AML02091.1]
GH73
  AWN69_20805 (FlgJ) [AML02324.1]
  AWN69_07880 [AMK99939.1]
GH77
  AWN69_08715 (MalQ) [AML00096.1]
GH102
  AWN69_11790 (MltA) [AML00663.1]
GH103
  AWN69_12365 [AML00773.1]
GH186
  AWN69_20970 (MdoG) [AML02356.1]
  AWN69_18960 (MdoD) [AML01989.1]
GHnc
  AWN69_11575 (fragment) [AML00625.1]
  AWN69_20725 [AML02308.1]
GT2
  AWN69_20965 [AML02884.1]
  AWN69_08100 (BcsA) [AMK99981.1]
  AWN69_21120 [AML02379.1]
  AWN69_07630 [AMK99890.1]
  AWN69_14155 [AML01095.1]
  AWN69_15680 [AML01382.1]
  AWN69_01600 [AMK98795.1]
  AWN69_14660 [AML01189.1]
  AWN69_15700 [AML01386.1]
GT4
  AWN69_15725 [AML01391.1]
  AWN69_07565 [AMK99877.1]
  AWN69_15815 [AML01409.1]
  AWN69_07550 [AMK99874.1]
  AWN69_15755 [AML01397.1]
GT5
  AWN69_08655 (GlgA) [AML00085.1]
GT8
  AWN69_07570 [AMK99878.1]
  AWN69_07575 [AMK99879.1]
GT9
  AWN69_07605 [AMK99885.1]
  AWN69_07545 [AMK99873.1]
  AWN69_07600 [AMK99884.1]
  AWN69_07590 [AMK99882.1]
GT19
  AWN69_02565 (LpxB) [AMK98965.1]
GT20
  AWN69_16495 [AML01524.1]
GT26
  AWN69_06700 [AMK99719.1]
GT28
  AWN69_03025 (MurG) [AMK99055.1]
GT30
  AWN69_07540 [AMK99872.1]
GT35
  AWN69_08710 [AML00095.1]
  AWN69_08660 [AML00086.1]
GT51
  AWN69_08820 (MrcA) [AML00116.1]
  AWN69_13275 [AML00930.1]
  AWN69_09785 (MtgA) [AML00296.1]
  AWN69_02725 (MrcB) [AMK98997.1]
GT56
  AWN69_06710 [AMK99721.1]
GT73
  AWN69_07585 [AMK99881.1]
GT83
  AWN69_14645 (ArnT) [AML01186.1]
GT113
  AWN69_15805 [AML01407.1]
GT119
  AWN69_00190 [AMK98529.1]
  AWN69_03030 [AMK99056.1]
GT120
  AWN69_06705 [AMK99720.1]
GT121
  AWN69_07595 [AMK99883.1]
GT131
  AWN69_15800 [AML01406.1]
GTnc
  AWN69_15690 [AML01384.1]
CE4+GH153
  AWN69_21115 (PgaB) [AML02378.1]
CE8
  AWN69_22430 [AML02618.1]
CE9
  AWN69_22970 (NagA) [AML02710.1]
CE11
  AWN69_02995 (LpxC) [AMK99049.1]
CEnc
  AWN69_04000 [AML02758.1]
CBM5+CBM5+CBM5+CBM5+CBM5+GH18
  AWN69_09115 [AML00174.1]
CBM34+GH13
  AWN69_01395 [AMK98758.1]
CBM48+GH13
  AWN69_08640 [AML00082.1]
  AWN69_08645 [AML00083.1]
CBM50
  AWN69_11520 [AML00615.1]
  AWN69_12545 [AML00803.1]
  AWN69_12150 (NlpD) [AML00735.1]
  AWN69_16685 [AML01560.1]

Name of this entry: Escherichia coli str. K-12 substr. MG1655 JW5437-1.